Glycogen biosynthesis in Coniella lustricola

Class: Glycan biosynthesis. Proteins placed by automatic annotation (unreviewed entries).

Member: glycogen(starch) synthase (EC 2.4.1.11). Genes: BD289DRAFT_359736 (A0A2T3ALA2)
  [(1->4)-alpha-D-glucosyl](n) + UDP-alpha-D-glucose = [(1->4)-alpha-D-glucosyl](n+1) + UDP + H(+) [RHEA:18549]
Member: H(+)-transporting two-sector ATPase (EC 7.1.2.2). Genes: BD289DRAFT_467853 (A0A2T3A5B0)
  ATP + H2O + 4 H(+)(in) = ADP + phosphate + 5 H(+)(out) [RHEA:57720]
